A KEGG organism pathway
Organism: Bifidobacterium aquikefiricola (Prokaryotes > Bacteria > Actinomycetota > Bifidobacterium)
Genes are placed on KEGG's reference pathway by orthology. The organism may not use every step.
Only part of this genome's gene assignments is listed here.

Reactions:
  Daidzin => Daidzein. Daidzin + H2O <=> Daidzein + beta-D-Glucose (R13051, EC 3.2.1.21). Catalysed by beta-glucosidase: bglX (QN215_07275); beta-glucosidase: QN215_00820.
  Genistin => Genistein. Genistin + H2O <=> Genistein + beta-D-Glucose (R13052, EC 3.2.1.21). Catalysed by beta-glucosidase: bglX; beta-glucosidase: QN215_00820.
  Isoquercitrin => Quercetin. Isoquercitrin + H2O <=> Quercetin + beta-D-Glucose (R13065, EC 3.2.1.21). Catalysed by beta-glucosidase: bglX; beta-glucosidase: QN215_00820.
  Naringenin 7-O-beta-D-glucoside => Naringenin. Naringenin 7-O-beta-D-glucoside + H2O <=> Naringenin + beta-D-Glucose (R13081, EC 3.2.1.21). Catalysed by beta-glucosidase: bglX; beta-glucosidase: QN215_00820.

The pathway described above: Degradation of flavonoids - Bifidobacterium aquikefiricola
KEGG pathway baqk00946
Class: Metabolism > Biosynthesis of other secondary metabolites

Flavonoids are polyphenolic compounds with the C6-C3-C6 skeleton structure. Natural flavonoids, including their O-glycoside and C-glycoside forms, are synthesized as plant secondary metabolites and thus ubiquitously found in foods of plant origin. Because of the potential health benefits of dietary flavonoids, there has been much interest in characterizing the involvement of gut microbiome and identifying key metabolites and their interactions. For example, equol metabolized from soy products is known to have estrogenic activity.
